A KEGG organism pathway
Organism: Bradyrhizobium roseum (Prokaryotes > Bacteria > Alphaproteobacteria > Bradyrhizobium)
Projected from a reference pathway through KEGG orthologs, so not all of it need apply to this organism.
Only part of this genome's gene assignments is listed here.

Genes
pnp (QUH67_00260): polyribonucleotide nucleotidyltransferase [K00962; EC 2.7.7.8]
ruvC (QUH67_05325): crossover junction endodeoxyribonuclease RuvC [K01159; EC 3.1.21.10]
QUH67_20210: replicative DNA helicase [K02314; EC 5.6.2.3]
dnaG (QUH67_06145): DNA primase [K02316; EC 2.7.7.101]
polA (QUH67_32595): DNA polymerase I [K02335; EC 2.7.7.7]
dnaE (QUH67_16610): DNA polymerase III subunit alpha [K02337; EC 2.7.7.7]
dnaN (QUH67_00010): DNA polymerase III subunit beta [K02338; EC 2.7.7.7]
QUH67_20040: DNA polymerase III subunit chi [K02339; EC 2.7.7.7]
holA (QUH67_01100): DNA polymerase III subunit delta [K02340; EC 2.7.7.7]
ruvB (QUH67_05340): holliday junction DNA helicase RuvB [K03551; EC 5.6.2.4]
recA (QUH67_24735): recombination protein RecA [K03553]
recO (QUH67_15425): DNA repair protein RecO (recombination protein O) [K03584]
recF (QUH67_00020): DNA replication and repair protein RecF [K03629]
recN (QUH67_28235): DNA repair protein RecN (Recombination protein N) [K03631]
recQ (QUH67_02720): ATP-dependent DNA helicase RecQ [K03654; EC 5.6.2.4]
recG (QUH67_17590): ATP-dependent DNA helicase RecG [K03655; EC 5.6.2.4]
recR (QUH67_32525): recombination protein RecR [K06187]
recJ (QUH67_18885): single-stranded-DNA-specific exonuclease [K07462; EC 3.1.-.-]
addA (QUH67_00430): ATP-dependent helicase/nuclease subunit A [K16898; EC 5.6.2.4, 3.1.-.-]
addB (QUH67_00425): ATP-dependent helicase/nuclease subunit B [K16899; EC 5.6.2.4, 3.1.-.-]

This pathway is Homologous recombination - Bradyrhizobium roseum.
KEGG pathway bros03440
Class: Genetic Information Processing > Replication and repair
